# DNA damage response > homologous recombination repair (HR) > BRCC regulatory holo-complex > component BRCC45

Organism: Glycine max
Source: MapMan bin assignment (MapMan store resource 533)

Genes assigned to this bin (2):
- LOC100794341 (BRISC and BRCA1-A complex member 2)
- LOC100814793 (BRE domain-containing protein)

Identifier: 14.3.1.4
Parent bin: DNA damage response > homologous recombination repair (HR) > BRCC regulatory holo-complex
